Phospholipid metabolism in Tabrizicola piscis

Class: Lipid metabolism. Proteins placed by automatic annotation (unreviewed entries).

Member: acyl phosphate:glycerol-3-phosphate acyltransferase (EC 2.3.1.275). Genes: plsY (EI545_14475, A0A3S8U8S9)
  an acyl phosphate + sn-glycerol 3-phosphate = a 1-acyl-sn-glycero-3-phosphate + phosphate [RHEA:34075]
Member: phosphate acyltransferase (EC 2.3.1.274). Genes: plsX (EI545_20145, A0A3S8UBJ4)
  a fatty acyl-[ACP] + phosphate = an acyl phosphate + holo-[ACP] [RHEA:42292]
